IMP biosynthesis via salvage pathway in Streptomyces diacarni

Class: Purine metabolism. Proteins placed by automatic annotation (unreviewed entries).

Sub-pathway: IMP from hypoxanthine
Step 1 of 1: hypoxanthine phosphoribosyltransferase (EC 2.4.2.8). Genes: hpt (DTL70_12775, A0A367F0Y7)
  GMP + diphosphate = guanine + 5-phospho-alpha-D-ribose 1-diphosphate [RHEA:25424]
  IMP + diphosphate = hypoxanthine + 5-phospho-alpha-D-ribose 1-diphosphate [RHEA:17973]
